Dimethylallyl diphosphate biosynthesis in Granulicella aggregans

Class: Isoprenoid biosynthesis. Proteins placed by automatic annotation (unreviewed entries).

Sub-pathway: dimethylallyl diphosphate from (2E)-4-hydroxy-3-methylbutenyl diphosphate
Step 1 of 1: 4-hydroxy-3-methylbut-2-enyl diphosphate reductase (EC 1.17.7.4). Genes: ispH (HDF16_002363, A0A7W7ZD96)
  dimethylallyl diphosphate + 2 oxidized [2Fe-2S]-[ferredoxin] + H2O = (2E)-4-hydroxy-3-methylbut-2-enyl diphosphate + 2 reduced [2Fe-2S]-[ferredoxin] + 2 H(+) [RHEA:24825]
  isopentenyl diphosphate + 2 oxidized [2Fe-2S]-[ferredoxin] + H2O = (2E)-4-hydroxy-3-methylbut-2-enyl diphosphate + 2 reduced [2Fe-2S]-[ferredoxin] + 2 H(+) [RHEA:24488]
